MapMan bin: Cell cycle organisation > mitosis and meiosis > meiotic recombination > meiotic crossover > RTR Holliday junction dissolution complex > topoisomerase component TOP3-alpha
Species: Populus trichocarpa
Database: MapMan bin assignment (PLAZA 5.0)
Identifier: 13.3.5.5.3.2
Parent bin: Cell cycle organisation > mitosis and meiosis > meiotic recombination > meiotic crossover > RTR Holliday junction dissolution complex

Genes assigned to this bin (1):
- LOC7479156 (DNA topoisomerase 3-alpha)
